ZNF148: predicted functional interactions
Reactome functional interaction network. Organism: Homo sapiens.

ZNF148 has a predicted functional interaction (classifier score) with BCOR (0.89), CBX3 (0.91), CIC (0.93), ELF1 (0.93), ELF2 (0.96), ELK3 (0.93), ETV3 (0.91), FEV (0.91), FOXJ2 (0.91), FOXP2 (0.90), FOXP4 (0.90), HDAC1 (0.92), KAT6A (0.91), KLF12 (0.93), KLF3 (0.89), KLF5 (0.96), NFATC2 (0.91), NFIA (0.93), NFIC (0.93), NFIX (0.93), PARP1 (0.88), PRDM16 (0.91), RIF1 (0.91), SP1 (0.94), SP7 (0.93), ZKSCAN3 (0.89), ZNF316 (0.89).